S-adenosyl-L-methionine biosynthesis in Candidatus Enterovibrio escicola

Class: Amino-acid biosynthesis. Proteins placed by automatic annotation (unreviewed entries).

Sub-pathway: S-adenosyl-L-methionine from L-methionine
Step 1 of 1: methionine adenosyltransferase (EC 2.5.1.6). Genes: metK (BTN49_0720, A0A2A5T6G9)
  L-methionine + ATP + H2O = S-adenosyl-L-methionine + phosphate + diphosphate [RHEA:21080]
